Organism: Companilactobacillus nantensis DSM 16982. Proteins placed by automatic annotation (unreviewed entries).

Member: UTP--glucose-1-phosphate uridylyltransferase (EC 2.7.7.9). Genes: FD31_GL000305 (A0A0R1WN49)
  alpha-D-glucose 1-phosphate + UTP + H(+) = UDP-alpha-D-glucose + diphosphate [RHEA:19889]

Pathway: nucleotide-sugar metabolism (carbohydrate metabolism) in Companilactobacillus nantensis DSM 16982.
